Alanine and Aspartate Metabolism in Algoriella xinjiangensis XJ109
Subsystem of EMBL GEMs Algoriella xinjiangensis XJ109, a genome-scale metabolic model of Algoriella xinjiangensis XJ109. It holds 7 reactions and 10 genes.
The model file names no subsystems; reactions are grouped by the subsystem or pathway that their identifiers have in BiGG, VMH, KEGG or MetaCyc, so a group may be only a fragment of its pathway.

1. Alanine racemase (ALAR), EC 5.1.1.1
   L-Alanine ⇌ D-Alanine  (cytosol)
   Genes: WP_092908786.1

2. L-alanine transaminase (ALATA_L), EC 2.6.1.2
   2-Oxoglutarate + L-Alanine ⇌ L-Glutamate + Pyruvate  (cytosol)
   Genes: WP_092908685.1

3. Aspartate transaminase (ASPTA), EC 2.6.1.1
   2-Oxoglutarate + L-Aspartate ⇌ L-Glutamate + Oxaloacetate  (cytosol)
   Genes: WP_092907209.1 or WP_092908533.1 or WP_092908540.1 or WP_092908685.1

4. L-asparaginase (ASNNpp), EC 3.5.1.38
   L-Asparagine + H2O → L-Aspartate + Ammonium  (periplasm)
   Genes: WP_092905977.1

5. L-asparaginase (ASNN), EC 3.5.1.38
   L-Asparagine + H2O → L-Aspartate + Ammonium  (cytosol)
   Genes: WP_092905977.1 or WP_092908076.1

6. Asparagine synthase (glutamine-hydrolysing) (ASNS1), EC 6.3.5.4
   L-Aspartate + ATP + L-Glutamine + H2O → AMP + L-Asparagine + L-Glutamate + H+ + Diphosphate  (cytosol)
   Genes: WP_092906691.1 or WP_092907848.1

7. L-aspartase (ASPT), EC 4.3.1.1
   L-Aspartate → Fumarate + Ammonium  (cytosol)
   Genes: WP_092907237.1